Pathway: Fatty acid degradation - Paenibacillus swuensis
KEGG pathway pswu00071
Organism: Paenibacillus swuensis (Prokaryotes > Bacteria > Bacilli > Paenibacillus)
Derived from the reference map by orthology, which does not show that the pathway is active here.
Only part of this genome's gene assignments is listed here.
Class: Metabolism > Lipid metabolism

[Reactions]
- (S)-3-Hydroxyhexadecanoyl-CoA <=> 3-Oxopalmitoyl-CoA. (S)-3-Hydroxyhexadecanoyl-CoA + NAD+ <=> 3-Oxopalmitoyl-CoA + NADH + H+ (R04737, EC 1.1.1.35). Catalysed by 3-hydroxyacyl-CoA dehydrogenase: SY83_17400.
- 3-Oxopalmitoyl-CoA <=> Tetradecanoyl-CoA + Acetyl-CoA. Tetradecanoyl-CoA + Acetyl-CoA <=> CoA + 3-Oxopalmitoyl-CoA (R03991, EC 2.3.1.16). Catalysed by acetyl-CoA acyltransferase: SY83_17395.
- (S)-3-Hydroxytetradecanoyl-CoA <=> 3-Oxotetradecanoyl-CoA. (S)-3-Hydroxytetradecanoyl-CoA + NAD+ <=> 3-Oxotetradecanoyl-CoA + NADH (R04739, EC 1.1.1.35). Catalysed by 3-hydroxyacyl-CoA dehydrogenase: SY83_17400.
- 3-Oxotetradecanoyl-CoA <=> Lauroyl-CoA + Acetyl-CoA. Lauroyl-CoA + Acetyl-CoA <=> CoA + 3-Oxotetradecanoyl-CoA (R03858, EC 2.3.1.16). Catalysed by acetyl-CoA acyltransferase: SY83_17395.
- (S)-3-Hydroxydodecanoyl-CoA <=> 3-Oxododecanoyl-CoA. (S)-3-Hydroxydodecanoyl-CoA + NAD+ <=> 3-Oxododecanoyl-CoA + NADH + H+ (R04741, EC 1.1.1.35). Catalysed by 3-hydroxyacyl-CoA dehydrogenase: SY83_17400.
- 3-Oxododecanoyl-CoA <=> Decanoyl-CoA + Acetyl-CoA. Decanoyl-CoA + Acetyl-CoA <=> CoA + 3-Oxododecanoyl-CoA (R04742, EC 2.3.1.16). Catalysed by acetyl-CoA acyltransferase: SY83_17395.
- (S)-Hydroxydecanoyl-CoA <=> 3-Oxodecanoyl-CoA. (S)-Hydroxydecanoyl-CoA + NAD+ <=> 3-Oxodecanoyl-CoA + NADH + H+ (R04743, EC 1.1.1.35). Catalysed by 3-hydroxyacyl-CoA dehydrogenase: SY83_17400.
- 3-Oxodecanoyl-CoA <=> Octanoyl-CoA + Acetyl-CoA. Octanoyl-CoA + Acetyl-CoA <=> CoA + 3-Oxodecanoyl-CoA (R03778, EC 2.3.1.16). Catalysed by acetyl-CoA acyltransferase: SY83_17395.
- (S)-3-Hydroxyoctanoyl-CoA <=> 3-Oxooctanoyl-CoA. (S)-3-Hydroxyoctanoyl-CoA + NAD+ <=> 3-Oxooctanoyl-CoA + NADH + H+ (R04745, EC 1.1.1.35). Catalysed by 3-hydroxyacyl-CoA dehydrogenase: SY83_17400.
- 3-Oxooctanoyl-CoA <=> Hexanoyl-CoA + Acetyl-CoA. Hexanoyl-CoA + Acetyl-CoA <=> CoA + 3-Oxooctanoyl-CoA (R04747, EC 2.3.1.16). Catalysed by acetyl-CoA acyltransferase: SY83_17395.
- (S)-Hydroxyhexanoyl-CoA <=> 3-Oxohexanoyl-CoA. (S)-Hydroxyhexanoyl-CoA + NAD+ <=> 3-Oxohexanoyl-CoA + NADH + H+ (R04748, EC 1.1.1.35). Catalysed by 3-hydroxyacyl-CoA dehydrogenase: SY83_17400.
- 3-Oxohexanoyl-CoA <=> Butanoyl-CoA + Acetyl-CoA. Acetyl-CoA + Butanoyl-CoA <=> CoA + 3-Oxohexanoyl-CoA (R01177, EC 2.3.1.16). Catalysed by acetyl-CoA acyltransferase: SY83_17395.
- (S)-3-Hydroxybutanoyl-CoA <=> Acetoacetyl-CoA. (S)-3-Hydroxybutanoyl-CoA + NAD+ <=> Acetoacetyl-CoA + NADH + H+ (R01975, EC 1.1.1.35). Catalysed by 3-hydroxyacyl-CoA dehydrogenase: SY83_17400.
- Acetoacetyl-CoA <=> Acetyl-CoA. 2 Acetyl-CoA <=> CoA + Acetoacetyl-CoA (R00238, EC 2.3.1.16). Catalysed by acetyl-CoA acyltransferase: SY83_17395.
- Hexadecanoic acid <=> Palmitoyl-CoA. ATP + Hexadecanoic acid + CoA <=> AMP + Palmitoyl-CoA + Diphosphate (R01280, EC 6.2.1.3). Catalysed by long-chain-fatty-acid---CoA ligase: SY83_03960, SY83_17385.
- Primary alcohol <=> Aldehyde. Primary alcohol + NAD+ <=> Aldehyde + NADH + H+ (R00623, EC 1.1.1.1). Catalysed by S-(hydroxymethyl)glutathione dehydrogenase / alcohol dehydrogenase: SY83_01940.
- Aldehyde <=> Fatty acid. Aldehyde + NAD+ + H2O <=> Fatty acid + NADH + H+ (R00631, EC 1.2.1.3). Catalysed by aldehyde dehydrogenase (NAD+): SY83_17375, SY83_19865, SY83_19875.
- Fatty acid => alpha-Hydroxy fatty acid. [Reduced NADPH---hemoprotein reductase] + Fatty acid + Oxygen <=> alpha-Hydroxy fatty acid + [Oxidized NADPH---hemoprotein reductase] + H2O (R04121, EC 1.14.14.1). Catalysed by cytochrome P450 / NADPH-cytochrome P450 reductase: SY83_13600.

[Modules complete in this genome]
- beta-Oxidation, acyl-CoA synthesis (M00086)
